Pathway: Carbapenem biosynthesis - Arthrobacter jiangjiafuii
KEGG pathway ajg00332
Organism: Arthrobacter jiangjiafuii (Prokaryotes > Bacteria > Actinomycetota > Arthrobacter)
Projected from a reference pathway through KEGG orthologs, so not all of it need apply to this organism.
Class: Metabolism > Biosynthesis of other secondary metabolites

Reactions
- L-Glutamate => L-Glutamyl 5-phosphate. ATP + L-Glutamate <=> ADP + L-Glutamyl 5-phosphate (R00239, EC 2.7.2.11). Catalysed by glutamate 5-kinase: KKR91_10725.
- L-Glutamyl 5-phosphate => L-Glutamate 5-semialdehyde. L-Glutamate 5-semialdehyde + Orthophosphate + NADP+ <=> L-Glutamyl 5-phosphate + NADPH + H+ (R03313, EC 1.2.1.41). Catalysed by glutamate-5-semialdehyde dehydrogenase: KKR91_10720.
